Selenocysteinyl-tRNA(Sec) biosynthesis in Strix nigrolineata

Class: Aminoacyl-tRNA biosynthesis. Proteins placed by automatic annotation (unreviewed entries).

Sub-pathway: selenocysteinyl-tRNA(Sec) from L-seryl-tRNA(Sec) (archaeal/eukaryal route)
Step 2 of 2: O-phospho-L-seryl-tRNA(Sec):L-selenocysteinyl-tRNA synthase (EC 2.9.1.2). Genes: Sepsecs (CICNIG_R09655, A0A7K8V1Z2)
  O-phospho-L-seryl-tRNA(Sec) + selenophosphate + H2O = L-selenocysteinyl-tRNA(Sec) + 2 phosphate [RHEA:25041]
